EMBL GEMs Shewanella marina JCM 15074: genome-scale metabolic model of Shewanella marina JCM 15074
Built automatically with CarveMe from the RefSeq genome (Machado et al. 2018, PMID 30192979).

The model has 1944 reactions, 1358 metabolites and 763 genes. Metabolites by compartment: cytosol 794, periplasm 325, extracellular space 239.
The model file names no subsystems; reactions are grouped by the subsystem or pathway that their identifiers have in BiGG, VMH, KEGG or MetaCyc, so a group may be only a fragment of its pathway.

Subsystems (reactions, genes):
- Exchange and demand reactions: 235, 0
- Glycerophospholipid metabolism: 211, 22
- Transport, Outer Membrane Porin: 189, 8
- Transport, Inner Membrane: 175, 64
- Cofactor and Prosthetic Group Biosynthesis: 146, 126
- Nucleotide Salvage Pathway: 116, 69
- Cell Envelope Biosynthesis: 109, 37
- Transport: 62, 65
- Membrane Lipid Metabolism: 58, 25
- Alternate Carbon Metabolism: 54, 48
- Transport, extracellular: 45, 33
- Lipopolysaccharide Biosynthesis / Recycling: 39, 29
- Inorganic Ion Transport and Metabolism: 36, 24
- Oxidative Phosphorylation: 35, 40
- Transport, Outer Membrane: 34, 20
- Arginine and proline metabolism: 31, 30
- Murein Recycling: 29, 19
- Valine, leucine, and isoleucine metabolism: 21, 14
- Purine and Pyrimidine Biosynthesis: 20, 18
- Tyrosine, Tryptophan, and Phenylalanine Metabolism: 20, 16
- Reactions with no subsystem: 19, 12
- Methionine Metabolism: 14, 11
- Nitrogen metabolism: 14, 16
- Folate Metabolism: 13, 8
- Histidine metabolism: 13, 10
- Cysteine Metabolism: 12, 20
- Threonine and Lysine Metabolism: 12, 14
- Murein Biosynthesis: 12, 6
- Pyruvate metabolism: 11, 11
- Pentose phosphate pathway: 11, 10
- Glycolysis / Gluconeogenesis: 11, 14
- Citric Acid Cycle: 7, 13
- Amino acids and related molecules: 7, 3
- Glycine and Serine Metabolism: 7, 9
- Vitamins and Cofactor Biosynthesis: 6, 4
- Alanine and Aspartate Metabolism: 6, 7
- Lysine metabolism: 6, 3
- Glutamate metabolism: 5, 7
- Anaplerotic Reactions: 5, 8
- Energy Metabolism: 4, 3
- Methylglyoxal Metabolism: 4, 2
- Amino Acid Metabolism: 3, 3
- Sulfur metabolism: 3, 4
- Central Metabolism: 3, 4
- Carbohydrates and related molecules: 3, 1
- Glycine, serine, alanine, and threonine metabolism: 3, 2
- NAD Metabolism: 3, 1
- Lipids: 2, 1
- Fatty Acid Degradation: 2, 2
- Thiamine metabolism: 2, 1
- Nucleotides: 2, 1
- Fatty Acid Metabolism: 2, 1
- Riboflavin metabolism: 2, 3
- Phosphate and sulfur: 2, 2
- Biomass and maintenance functions: 2, 4
- Gluconeogenesis: 2, 0
- Aromatic Compounds Degradation, B Ketoadipate pathway: 1, 2
- Benzoate degradation: 1, 3
- Urea cycle and metabolism of amino groups: 1, 2
- Pyruvate Met: 1, 1
- IMP Biosynthesis: 1, 1
- Purine metabolism: 1, 1
- ATP-driven transport: 1, 4
- ARG transport: 1, 1
- Glycine, serine and threonine metabolism: 1, 0
- Cellulose Metabolism: 1, 0
- Other Amino Acid Metabolism: 1, 2
- Lysine biosynthesis: 1, 0
- Folate biosynthesis: 1, 1
- Tetrahydrobiopterin: 1, 1
- Valine, leucine and isoleucine degradation: 1, 0
- Fatty acid activation: 1, 1
- Methane metabolism: 1, 5
- Wood Ljungadhl Pathway: 1, 1
- Iron uptake and metabolism: 1, 2
- Membrane bioenergetics: 1, 1
- Putative Transporters: 1, 1
- Glyoxylate and dicarboxylate metabolism: 1, 2
- Glycerolipid metabolism: 1, 2
- Glyoxylate Metabolism: 1, 1
- Glutathione metabolism: 1, 2
- Butanoate metabolism: 1, 1
- Terpenoid backbone biosynthesis: 1, 1
- Polyprenyl Metabolism: 1, 1
- Inositol phosphate metabolism: 1, 0
- Propanoate metabolism: 1, 1
- Nucleotides and nucleic acids: 1, 0
- Other: 1, 0
- Nitrite metabolism: 1, 1
- Aromatic Acid Breakdown: 1, 4
- TCA cycle: 1, 1
- Homogentisate Pathway: 1, 1
- Redox Metabolism: 1, 1
- Vitamin B6 metabolism: 1, 1
- Alternate Carbon source: 1, 0
- Oxidoreduction of electron transfer metabolites: 1, 1
- Lipopolysaccharide biosynthesis: 1, 0
- Cofactor and Prosthetic Group Metabolism: 1, 5
- Nucleotide interconversion: 1, 0
- Tryptophan metabolism: 1, 1

Biomass reaction Biomass reaction: 0.000215957 10-Formyltetrahydrofolate + 0.497466 L-Alanine + 0.000215957 S-Adenosyl-L-methionine + 0.286451 L-Arginine + 0.233442 L-Asparagine + 0.233442 L-Aspartate + 52.4155 ATP + 0.00504062 Calcium + 0.00504062 Chloride + 0.000557809 Coenzyme A + 9.68419e-05 Co2+ + 0.129292 CTP + 0.000686609 Cu2+ + 0.0886878 L-Cysteine + 0.0253397 DATP + 0.0261638 DCTP + 0.0261638 DGTP + 0.0253397 DTTP + 0.000215957 Flavin adenine dinucleotide oxidized + 0.00650293 Fe2+ + 0.00756142 Fe3+ + 0.254849 L-Glutamine + 0.254849 L-Glutamate + 0.59329 Glycine + 0.208303 GTP + 47.0666 H2O + 0.0917461 L-Histidine + 0.281354 L-Isoleucine + 0.189029 Potassium + 0.436303 L-Leucine + 0.332324 L-Lysine + 0.148832 L-Methionine + 0.00840103 Magnesium + 0.000215957 5,10-Methylenetetrahydrofolate + 0.000669178 Mn2+ + 9.68419e-05 Menaquinol 8 + 0.00177318 Nicotinamide adenine dinucleotide + 0.000432883 Nicotinamide adenine dinucleotide phosphate + 0.179414 L-Phenylalanine + 0.214074 L-Proline + 0.000215957 Pyridoxal 5'-phosphate + 0.000215957 Riboflavin + 0.208977 L-Serine + 0.004201 Sulfate + 0.000215957 5,6,7,8-Tetrahydrofolate + 0.000215957 Thiamine diphosphate + 0.245675 L-Threonine + 0.0550478 L-Tryptophan + 0.133541 L-Tyrosine + 0.0968419 Undecaprenyl-diphospho-N-acetylmuramoyl-(N-acetylglucosamine)-L-ala-D-glu-meso-2,6-diaminopimeloyl-D-ala-D-ala + 0.139553 UTP + 0.409798 L-Valine + 0.000330231 Zinc => 52.2462 ADP + 52.2462 H+ + 52.242 Phosphate + 0.749462 Diphosphate